Organism: Halopiger aswanensis. Proteins placed by automatic annotation (unreviewed entries).

Sub-pathway: protein N(6)-(lipoyl)lysine from octanoyl-[acyl-carrier-protein]
Step 2 of 2: lipoyl synthase (EC 2.8.1.8). Genes: lipA (ATJ93_3668, A0A3R7HHW4)
  [[Fe-S] cluster scaffold protein carrying a second [4Fe-4S](2+) cluster] + N(6)-octanoyl-L-lysyl-[protein] + 2 oxidized [2Fe-2S]-[ferredoxin] + 2 S-adenosyl-L-methionine + 4 H(+) = [[Fe-S] cluster scaffold protein] + N(6)-[(R)-dihydrolipoyl]-L-lysyl-[protein] + 4 Fe(3+) + 2 hydrogen sulfide + 2 5'-deoxyadenosine + 2 L-methionine + 2 reduced [2Fe-2S]-[ferredoxin] [RHEA:16585]

Pathway: protein lipoylation via endogenous pathway (protein modification) in Halopiger aswanensis.
